4 > 6 > 1 > 1
Solanum tuberosum, MapMan bin assignment (Mercator4 v7, UniTato)

Identifier: 4.6.1.1
Parent bin: Amino acid metabolism > amino acid degradation > arginine degradation

Genes assigned to this bin (2):
- Soltu.DM.01G031810
- Soltu.DM.01G031820
